Translation factors in Candidatus Comchoanobacter bicostacola Comchoano-1

Genome GCF_024172705.1 (Gammaproteobacteria); 10 of 21 orthologous groups present.

- TufA, Translation elongation factor EF-Tu, a GTPase (COG0050): MMH89_RS03580 (WP_258568084.1, 393 aa), MMH89_RS03665 (WP_258568100.1, 391 aa)
- Pth, Peptidyl-tRNA hydrolase (COG0193; EC 3.1.1.29): MMH89_RS00100 (WP_258568352.1, 193 aa)
  an N-acyl-L-alpha-aminoacyl-tRNA + H2O = an N-acyl-L-amino acid + a tRNA + H(+)
- PrfA, Protein chain release factor RF1 (COG0216): MMH89_RS04465 (WP_258568250.1, 360 aa)
- Efp, Translation elongation factor P (EF-P)/translation initiation factor 5A (eIF-5A) (COG0231): MMH89_RS04740 (WP_258568303.1, 185 aa)
- Tsf, Translation elongation factor EF-Ts (COG0264): MMH89_RS00565 (WP_258568443.1, 272 aa)
- InfC, Translation initiation factor IF-3 (COG0290): MMH89_RS02620 (WP_258567900.1, 169 aa)
- InfA, Translation initiation factor IF-1 (COG0361): MMH89_RS02870 (WP_258567946.1, 79 aa)
- FusA, Translation elongation factor EF-G, a GTPase (COG0480): MMH89_RS03585 (WP_258568085.1, 700 aa)
- InfB, Translation initiation factor IF-2, a GTPase (COG0532): MMH89_RS01500 (WP_258568614.1, 733 aa)
- PrfB, Protein chain release factor PrfB (COG1186): MMH89_RS03940 (WP_309477204.1, 361 aa)
Not found in this genome: SUI1 (COG0023), SUI2 (COG1093), GCD2 (COG1184), eRF1 (COG1503), GCD7 (COG1601), TIF6 (COG1976), EFB1 (COG2092), SelB (COG3276), PrfC (COG4108), TEF1 (COG5256), GCD11 (COG5257)
